Pathway: Caprolactam degradation - Cupriavidus sp. USMAHM13
KEGG pathway ccup00930
Organism: Cupriavidus sp. USMAHM13 (Prokaryotes > Bacteria > Betaproteobacteria > Cupriavidus)
Derived from the reference map by orthology, which does not show that the pathway is active here.
Class: Metabolism > Xenobiotics biodegradation and metabolism

Reactions
* epsilon-Caprolactone => 6-Hydroxyhexanoic acid. epsilon-Caprolactone + H2O <=> 6-Hydroxyhexanoic acid (R03751, EC 3.1.1.17). Catalysed by gluconolactonase: BKK81_24895.
* Adipyl-CoA => 5-Carboxy-2-pentenoyl-CoA. Adipyl-CoA + FAD <=> 5-Carboxy-2-pentenoyl-CoA + FADH2 (R06943, EC 1.3.99.-). Catalysed by acyl-CoA dehydrogenase: BKK81_21330, BKK81_22235.
* 5-Carboxy-2-pentenoyl-CoA => (3S)-3-Hydroxyadipyl-CoA. 5-Carboxy-2-pentenoyl-CoA + H2O <=> (3S)-3-Hydroxyadipyl-CoA (R06942, EC 4.2.1.17). Catalysed by enoyl-CoA hydratase: BKK81_17750.
* Cyclohexyl isocyanide => N-Cyclohexylformamide. N-Cyclohexylformamide <=> Cyclohexyl isocyanide + H2O (R05771, EC 4.2.1.103). Catalysed by cyclohexyl-isocyanide hydratase: BKK81_24965.
